One subsystem of KBase model GCF_000328665.1, a genome-scale metabolic model of Methanomethylovorans hollandica DSM 15978: 5 reactions and 5 genes.
The model file names no subsystems; reactions are grouped by the subsystem or pathway that their identifiers have in BiGG, VMH, KEGG or MetaCyc, so a group may be only a fragment of its pathway.

- Tartrate => H2O + Oxaloacetate in the cytosol. (R,R)-tartrate hydro-lyase (oxaloacetate-forming) (EC 4.2.1.32), encoded by METHO_RS08385 or METHO_RS08390.
- H2O + NAD + Glyoxalate <=> NADH + 2 H+ + Oxalate in the cytosol. aldehyde dehydrogenase (glyoxylate, NAD), encoded by METHO_RS01765.
- 2 H2O2 <=> 2 H2O + O2 in the cytosol. hydrogen-peroxide:hydrogen-peroxide oxidoreductase (EC 1.11.1.21, 1.11.1.6), encoded by METHO_RS08335.
- NAD + Formate => NADH + CO2 in the cytosol. Formate:NAD+ oxidoreductase (EC 1.17.1.9, 1.2.1.2), encoded by fdhD.
- CO2 + Glycolaldehyde => H+ + Hydroxypyruvate in the cytosol. hydroxypyruvate carboxy-lyase (glycolaldehyde-forming) (EC 4.1.1.40), no gene assigned.

Genes: METHO_RS08385, METHO_RS08390, METHO_RS01765, METHO_RS08335, fdhD

Subsystem: Glyoxylate and dicarboxylate metabolism